One subsystem of Flavobacterium_frigidarium_S12_bc09_testmultiplegenomes (TheMEMOLab/SalmonMicrobialGenomeAtlas_SMGA), a genome-scale metabolic model of Flavobacterium frigidarium: 13 reactions and 13 genes.

- ATP + 2-deoxy-D-ribose → 2-deoxy-D-ribose 5-phosphate(2-) + ADP + H+ in the cytosol. Deoxyribokinase (EC 2.7.1.15), encoded by Flavobacterium_frigidarium_S12_bc09__testmultiplegenomes.RAST.CDS.102.
- 2-deoxy-D-ribose 5-phosphate(2-) ⇌ Acetaldehyde + Glyceraldehyde 3-phosphate in the cytosol. 2-Deoxy-D-ribose-5-phosphate acetaldehyde-lyase, encoded by Flavobacterium_frigidarium_S12_bc09__testmultiplegenomes.RAST.CDS.389.
- 2-Dehydro-3-deoxy-D-gluconate 6-phosphate ⇌ Glyceraldehyde 3-phosphate + Pyruvate in the cytosol. 2-dehydro-3-deoxy-D-gluconate-6-phosphate, encoded by Flavobacterium_frigidarium_S12_bc09__testmultiplegenomes.RAST.CDS.1908.
- Glyceraldehyde 3-phosphate + Sedoheptulose 7-phosphate ⇌ D-Erythrose 4-phosphate + D-Fructose 6-phosphate in the cytosol. Transaldolase (EC 2.2.1.2), encoded by Flavobacterium_frigidarium_S12_bc09__testmultiplegenomes.RAST.CDS.1966.
- Sedoheptulose 1,7-bisphosphate ⇌ Dihydroxyacetone phosphate + D-Erythrose 4-phosphate in the cytosol. Sedoheptulose 1,7-bisphosphate D-glyceraldehyde-3-phosphate-lyase (EC 4.1.2, 4.1.2.13), encoded by Flavobacterium_frigidarium_S12_bc09__testmultiplegenomes.RAST.CDS.2842.
- D-Erythrose 4-phosphate + D-xylulose 5-phosphate(2-) ⇌ D-Fructose 6-phosphate + Glyceraldehyde 3-phosphate in the cytosol. Transketolase (EC 2.2.1.1), encoded by Flavobacterium_frigidarium_S12_bc09__testmultiplegenomes.RAST.CDS.2447 or Flavobacterium_frigidarium_S12_bc09__testmultiplegenomes.RAST.CDS.2446.
- alpha-D-Ribose 5-phosphate + D-xylulose 5-phosphate(2-) ⇌ Glyceraldehyde 3-phosphate + Sedoheptulose 7-phosphate in the cytosol. Transketolase (EC 2.2.1.1), encoded by Flavobacterium_frigidarium_S12_bc09__testmultiplegenomes.RAST.CDS.2447 or Flavobacterium_frigidarium_S12_bc09__testmultiplegenomes.RAST.CDS.2446.
- ATP + Sedoheptulose 7-phosphate → ADP + H+ + Sedoheptulose 1,7-bisphosphate in the cytosol. ATPSedoheptulose 7-phosphate 1-phosphotransferase (EC 2.7.1, 2.7.1.11), encoded by Flavobacterium_frigidarium_S12_bc09__testmultiplegenomes.RAST.CDS.1992 or Flavobacterium_frigidarium_S12_bc09__testmultiplegenomes.RAST.CDS.1993.
- Gluconolactone + H2O ⇌ D-gluconate + H+ in the cytosol. D-Glucono-1,5-lactone lactonohydrolase, encoded by Flavobacterium_frigidarium_S12_bc09__testmultiplegenomes.RAST.CDS.1925.
- ATP + D-ribose → ADP + H+ + alpha-D-Ribose 5-phosphate in the cytosol. Ribokinase (EC 2.7.1.15), encoded by Flavobacterium_frigidarium_S12_bc09__testmultiplegenomes.RAST.CDS.102.
- ATP + alpha-D-Ribose 5-phosphate ⇌ AMP + H+ + 5-Phospho-alpha-D-ribose 1-diphosphate in the cytosol. Phosphoribosylpyrophosphate Synthetase (EC 2.7.6.1), encoded by Flavobacterium_frigidarium_S12_bc09__testmultiplegenomes.RAST.CDS.3104.
- alpha-D-Ribose 5-phosphate ⇌ D-ribulose 5-phosphate(2-) in the cytosol. Ribose-5-Phosphate Isomerase (EC 5.3.1.6), encoded by Flavobacterium_frigidarium_S12_bc09__testmultiplegenomes.RAST.CDS.3270.
- D-ribulose 5-phosphate(2-) ⇌ D-xylulose 5-phosphate(2-) in the cytosol. Ribulose 5-Phosphate 3-Epimerase (EC 5.1.3.1), encoded by Flavobacterium_frigidarium_S12_bc09__testmultiplegenomes.RAST.CDS.538.

Subsystem: Pentose phosphate pathway